Organism: Tripterygium wilfordii
Source: MapMan bin assignment (PLAZA 5.0)

Genes assigned to this bin (1):
- TWI14G0060

MapMan bin: Lipid metabolism > lipid degradation > fatty acid degradation > glyoxylate cycle > citrate synthase
Identifier: 5.7.3.6.1
Parent bin: Lipid metabolism > lipid degradation > fatty acid degradation > glyoxylate cycle
